UMP biosynthesis via de novo pathway in Corynebacterium spheniscorum

Class: Pyrimidine metabolism. Proteins placed by automatic annotation (unreviewed entries).

Sub-pathway: (S)-dihydroorotate from bicarbonate
Step 1 of 3: carbamoyl-phosphate synthase (glutamine-hydrolyzing) (EC 6.3.5.5); glutaminase (EC 3.5.1.2). Genes: carA (SAMN05660282_01539, A0A1I2TTQ8)
  hydrogencarbonate + L-glutamine + 2 ATP + H2O = carbamoyl phosphate + L-glutamate + 2 ADP + phosphate + 2 H(+) [RHEA:18633]
  L-glutamine + H2O = L-glutamate + NH4(+) [RHEA:15889]
Step 1 of 3: carbamoyl-phosphate synthase (glutamine-hydrolyzing) (EC 6.3.5.5); carbamoyl-phosphate synthase (ammonia) (EC 6.3.4.16). Genes: carB (SAMN05660282_01540, A0A1I2TLY5)
  hydrogencarbonate + L-glutamine + 2 ATP + H2O = carbamoyl phosphate + L-glutamate + 2 ADP + phosphate + 2 H(+) [RHEA:18633]
  hydrogencarbonate + NH4(+) + 2 ATP = carbamoyl phosphate + 2 ADP + phosphate + 2 H(+) [RHEA:18029]
Step 2 of 3: aspartate carbamoyltransferase (EC 2.1.3.2). Genes: pyrB (SAMN05660282_01537, A0A1I2TLR4)
  carbamoyl phosphate + L-aspartate = N-carbamoyl-L-aspartate + phosphate + H(+) [RHEA:20013]
Step 3 of 3: dihydroorotase (EC 3.5.2.3). Genes: pyrC (SAMN05660282_01538, A0A1I2TUB7)
  (S)-dihydroorotate + H2O = N-carbamoyl-L-aspartate + H(+) [RHEA:24296]

Sub-pathway: orotate from (S)-dihydroorotate (quinone route)
Step 1 of 1: dihydroorotate dehydrogenase (quinone) (EC 1.3.5.2). Genes: pyrD (SAMN05660282_01269, A0A1I2T0L5)
  (S)-dihydroorotate + a quinone = orotate + a quinol [RHEA:30187]

Sub-pathway: UMP from orotate
Step 1 of 2: orotate phosphoribosyltransferase (EC 2.4.2.10). Genes: pyrE (SAMN05660282_01466, A0A1I2TEQ6)
  orotidine 5'-phosphate + diphosphate = orotate + 5-phospho-alpha-D-ribose 1-diphosphate [RHEA:10380]
Step 2 of 2: orotidine-5'-phosphate decarboxylase (EC 4.1.1.23). Genes: pyrF (SAMN05660282_01541, A0A1I2TTU5)
  orotidine 5'-phosphate + H(+) = UMP + CO2 [RHEA:11596]
